Cytosolic DNA-sensing pathway - Vidua chalybeata (village indigobird)
KEGG pathway vcha04623
Organism: Vidua chalybeata (village indigobird) (Eukaryotes > Animals > Birds > Passeriformes)
Genes are placed on KEGG's reference pathway by orthology. The organism may not use every step.
Only part of this genome's gene assignments is listed here.
Class: Organismal Systems > Immune system

Interactions and regulation (reference wiring, genes placed by orthology)
- Key: -> activation, -| inhibition, => induced expression, =| repressed expression, --- binding, -+- dissociation, ..> indirect effect, -/- lost interaction, ... state change.
- DNASE2B -| DNA (indirect effect)
- DNA -> RIGI (indirect effect)
- RIGI -> MAVS
- MAVS -> NFKB1 (indirect effect)
- NFKB1 => IL6
- SAMHD1 -| DNA (indirect effect)
- ADAR -| DNA (indirect effect)
- IKBKG/CHUK/IKBKB phosphorylates NFKBIA
- NFKBIA -+- NFKB1
- NFKB1 => 128798189 [CCL5]

Genes
- DNASE2B (128792303): deoxyribonuclease II [K01158; EC 3.1.22.1]
- CASP3 (128786656): caspase 3 [K02187; EC 3.4.22.56]
- FADD (128789432): FAS-associated death domain protein [K02373]
- NFKB1 (128787060): nuclear factor NF-kappa-B p105 subunit [K02580]
- POLR2L (128789230): DNA-directed RNA polymerases I, II, and III subunit RPABC5 [K03007]
- POLR2K (128798302): DNA-directed RNA polymerases I, II, and III subunit RPABC4 [K03009]
- POLR2E (128800451): DNA-directed RNA polymerases I, II, and III subunit RPABC1 [K03013]
- POLR2H (128792867): DNA-directed RNA polymerases I, II, and III subunit RPABC3 [K03016]
- POLR3K (128796270): DNA-directed RNA polymerase III subunit RPC11 [K03019]
- POLR3B (128788537): DNA-directed RNA polymerase III subunit RPC2 [K03021; EC 2.7.7.6]
- POLR3H (128787931): DNA-directed RNA polymerase III subunit RPC8 [K03022]
- POLR3F (128786293): DNA-directed RNA polymerase III subunit RPC6 [K03025]
- POLR1C (128785026): DNA-directed RNA polymerases I and III subunit RPAC1 [K03027]
- CASP7 (128791834): caspase 7 [K04397; EC 3.4.22.60]
- CHUK (128791441): inhibitor of nuclear factor kappa-B kinase subunit alpha [K04467; EC 2.7.11.10]
- 128800990: interleukin 1 beta [K04519]
- NFKBIA (128789094): NF-kappa-B inhibitor alpha [K04734]
- IL6 (128783427): interleukin 6 [K05405]
- TBK1 (128788206): TANK-binding kinase 1 [K05410; EC 2.7.11.10]
- IL18 (128799233): interleukin 18 [K05482]
- IKBKB (128800921): inhibitor of nuclear factor kappa-B kinase subunit beta [K07209; EC 2.7.11.10]
- IKBKG (128801835): inhibitor of nuclear factor kappa-B kinase subunit gamma [K07210]
- MLKL (128793598): mixed lineage kinase domain-like [K08849; EC 2.7.11.1]
- 128798189: C-C motif chemokine 5 [K12499]
- RIGI (128802499): ATP-dependent RNA helicase DDX58 [K12646; EC 5.6.2.6]
- MAVS (128787618): mitochondrial antiviral-signaling protein [K12648]
- ADAR (128801185): double-stranded RNA-specific adenosine deaminase [K12968; EC 3.5.4.37]
- POLR3E (128796196): DNA-directed RNA polymerase III subunit RPC5 [K14721]
- G3BP1 (128795712): Ras GTPase-activating protein-binding protein 1 [K17265; EC 5.6.2.5, 5.6.2.3]
- SAMHD1 (128796693): deoxynucleoside triphosphate triphosphohydrolase SAMHD1 [K22544; EC 3.1.5.-]
